Lipoprotein biosynthesis (diacylglyceryl transfer) in Thioflexithrix psekupsensis

Class: Protein modification. Proteins placed by automatic annotation (unreviewed entries).

Member: phosphatidylglycerol--prolipoprotein diacylglyceryl transferase (EC 2.5.1.145). Genes: lgt (TPSD3_09000, A0A251X9F8)
  L-cysteinyl-[prolipoprotein] + a 1,2-diacyl-sn-glycero-3-phospho-(1'-sn-glycerol) = an S-1,2-diacyl-sn-glyceryl-L-cysteinyl-[prolipoprotein] + sn-glycerol 1-phosphate + H(+) [RHEA:56712]
